MapMan bin: Secondary metabolism > terpenoids > mevalonate pathway > 3-hydroxy-3-methylglutaryl-CoA synthase
Species: Chenopodium quinoa
Database: MapMan bin assignment (MapMan store resource 546)
Identifier: 9.1.1.2
Parent bin: Secondary metabolism > terpenoids > mevalonate pathway

Genes assigned to this bin (2):
- aur62010579-ra
- aur62017311-ra
